XMP biosynthesis via de novo pathway in Staphylococcus lloydii

Class: Purine metabolism. Proteins placed by automatic annotation (unreviewed entries).

Sub-pathway: XMP from IMP
Step 1 of 1: IMP dehydrogenase (EC 1.1.1.205). Genes: guaB (ISP08_11805, A0A7T1AZM7)
  IMP + NAD(+) + H2O = XMP + NADH + H(+) [RHEA:11708]
